Protein modification > phosphorylation > STE protein kinase superfamily > protein kinase (MAP3K-MEKK)
Zea mays, MapMan bin assignment (MapMan store resource 537)

Identifier: 18.4.2.2
Parent bin: Protein modification > phosphorylation > STE protein kinase superfamily

Genes assigned to this bin (22):
- LOC100191147 (Putative MAPKKK family protein kinase)
- LOC100191795 (uncharacterized LOC100191795)
- LOC100194169 (uncharacterized LOC100194169)
- LOC100272734 (uncharacterized LOC100272734)
- LOC100274088 (uncharacterized LOC100274088)
- LOC100275358 (putative MAP kinase superfamily protein)
- LOC100279294 (uncharacterized LOC100279294)
- LOC100281440 (uncharacterized LOC100281440)
- LOC100383481 (putative MAP kinase superfamily protein)
- LOC103625860 (mitogen-activated protein kinase kinase kinase 5)
- LOC103625964 (mitogen-activated protein kinase kinase kinase 1-like)
- LOC103627282 (mitogen-activated protein kinase kinase kinase 3)
- LOC103630679 (mitogen-activated protein kinase kinase kinase 17)
- LOC103630680 (mitogen-activated protein kinase kinase kinase 17)
- LOC103632700 (mitogen-activated protein kinase kinase kinase NPK1)
- LOC103644055 (mitogen-activated protein kinase kinase kinase 5)
- LOC103647392 (mitogen-activated protein kinase kinase kinase NPK1)
- LOC103651289 (mitogen-activated protein kinase kinase kinase 17)
- LOC103651291 (mitogen-activated protein kinase kinase kinase 18)
- LOC103652527 (mitogen-activated protein kinase kinase kinase 18)
- Zm00001d028754
- Zm00001d047728
